Organism: Nanobdella aerobiophila, genome GCF_023169545.1 (Other_Archaea); 1 of 12 orthologous groups of one pathway present.

- ThiF, Molybdopterin biosynthesis adenylyltransferase (COG0476; EC 2.7.7.80): MJ2HA_RS01120 (WP_258393429.1, 234 aa)
  [molybdopterin-synthase sulfur-carrier protein]-C-terminal Gly-Gly + ATP + H(+) = [molybdopterin-synthase sulfur-carrier protein]-C-terminal Gly-Gly-AMP + diphosphate
Not found in this genome: ModA (COG0725), ModB (COG4149), ModC (COG4148), MoaA (COG2896), MoaC (COG0315), MoaE (COG0314), MoaD (COG1977), MobA (COG0746), MobB (COG1763), MoeA (COG0303), MoaB (COG0521)

Pathway or system: Molybdopterin biosynthesis.
